Organism: Chitinophaga silvisoli. Proteins placed by automatic annotation (unreviewed entries).

Sub-pathway: glutaryl-CoA from L-lysine
Step 6 of 6: dihydrolipoyllysine-residue succinyltransferase (EC 2.3.1.61). Genes: DXN04_12855 (A0A3E1P1W7)
  N(6)-[(R)-dihydrolipoyl]-L-lysyl-[protein] + succinyl-CoA = N(6)-[(R)-S(8)-succinyldihydrolipoyl]-L-lysyl-[protein] + CoA [RHEA:15213]

Pathway: L-lysine degradation via saccharopine pathway (amino-acid degradation) in Chitinophaga silvisoli.
